Organism: Coffea canephora
Source: MapMan bin assignment (PLAZA 5.0)

Catalytic component CDKC-1/CTK1 (2):
Cc07_g15140, Cc01_g07380

MapMan bin: RNA biosynthesis > RNA polymerase II-dependent transcription > RNA polymerase-II phosphorylation/dephosphorylation > CTDK-I protein kinase complex
Identifier: 15.3.2.1
Parent bin: RNA biosynthesis > RNA polymerase II-dependent transcription > RNA polymerase-II phosphorylation/dephosphorylation
Child terms with annotated genes: RNA biosynthesis > RNA polymerase II-dependent transcription > RNA polymerase-II phosphorylation/dephosphorylation > CTDK-I protein kinase complex > catalytic component CDKC-1/CTK1 (2)
